LPS core biosynthesis in Chitinivibrio alkaliphilus ACht1

Class: Bacterial outer membrane biogenesis. Proteins placed by automatic annotation (unreviewed entries).

Member: lipid IVA 3-deoxy-D-manno-octulosonic acid transferase (EC 2.4.99.12). Genes: CALK_0349 (U7D9U7)
  lipid IVA (E. coli) + CMP-3-deoxy-beta-D-manno-octulosonate = alpha-Kdo-(2->6)-lipid IVA (E. coli) + CMP + H(+) [RHEA:28066]
